SLC25A25
Organism: Homo sapiens
Evidence: text mining, prediction, high-throughput screens or automatic expansion of pathway diagrams; not curated as such by hand
Identifier: Q6KCM7
Protein name: Mitochondrial adenyl nucleotide antiporter SLC25A25

Text-mined or predicted regulation:
1. FOS (Protein c-Fos) regulates transcription of SLC25A25 [ENCODE-proximal, PAZAR, DoRothEA confidence D; PMID 20139302]
2. Transcription factors without a cited paper, each regulates transcription of SLC25A25: ADNP, ARID2, CEBPD, CREB3, CUX1, ETV4, GABPA, GFI1B, HBP1, JUND, MAX, MYNN, NEUROD1, NFE2L2, NFYA, NFYB, NR1H2, NR2F2, NRF1, RFX5, SOX13, TBP, TFAP4, USF2, ZNF384 [ReMap, DoRothEA confidence D]; ATF1, CREM, PBX2, PKNOX1 [HOCOMOCO, ReMap, DoRothEA confidence C]; CEBPA, CTCF, E2F4, EGR1, ETS1, GATA3, MITF, STAT1 [PAZAR, DoRothEA confidence D]; CEBPB, IRF3, PBX3, SP1 [ENCODE-proximal]; CREB1 [HOCOMOCO, JASPAR, ReMap, DoRothEA confidence C]; E2F1 [ENCODE-proximal, PAZAR, ReMap, DoRothEA confidence B]; FOXA1, HNF4A [ENCODE-proximal, PAZAR, DoRothEA confidence D]; MXI1 [ENCODE-proximal, ReMap, DoRothEA confidence D]; SRF [ARACNe-GTEx, ReMap, DoRothEA confidence C]; TFAP2C [JASPAR, PAZAR, DoRothEA confidence C]